Sec pathway in Burkholderia cepacia ATCC 25416

Genome GCF_003546465.1 (Betaproteobacteria); 8 of 9 orthologous groups present.

- SecA, Preprotein translocase subunit SecA (COG0653): DM41_RS10210 (WP_027788448.1, 932 aa)
- SecB, Preprotein translocase subunit SecB (COG1952): DM41_RS05665 (WP_011353285.1, 160 aa)
- SecE, Preprotein translocase subunit SecE (COG0690): DM41_RS09015 (WP_006482892.1, 126 aa)
- SecG, Protein translocase subunit SecG (COG1314): DM41_RS02455 (WP_027786867.1, 126 aa)
- SecY, Preprotein translocase subunit SecY (COG0201): DM41_RS09190 (WP_006482915.1, 449 aa)
- Srp, Signal recognition particle GTPase Srp/Ffh (COG0541): DM41_RS10325 (WP_021159890.1, 455 aa)
- FtsY, Signal recognition particle GTPase FtsY (COG0552): DM41_RS05420 (WP_021163045.1, 384 aa)
- YidC, Membrane protein insertase Oxa1/YidC/SpoIIIJ (COG0706): DM41_RS07455 (WP_027788804.1, 554 aa)
Not found in this genome: Oxa1 (COG1422)
